A KEGG organism pathway
Organism: Plasmodium yoelii (Eukaryotes > Protists > Alveolates > Apicomplexans)
Genes are placed on KEGG's reference pathway by orthology. The organism may not use every step.

## Reactions
* D-Ribose 5-phosphate + D-Glyceraldehyde 3-phosphate + L-Glutamine => Pyridoxal phosphate. D-Ribose 5-phosphate + D-Glyceraldehyde 3-phosphate + L-Glutamine <=> Pyridoxal phosphate + L-Glutamate + 3 H2O + Orthophosphate (R10089, EC 4.3.3.6). Catalysed by pyridoxal 5'-phosphate synthase pdxS subunit: PY17X_1121500; pyridoxal 5'-phosphate synthase pdxT subunit: PY17X_0933800.
* Pyridoxal => Pyridoxal phosphate. ATP + Pyridoxal <=> ADP + Pyridoxal phosphate (R00174, EC 2.7.1.35). Catalysed by pyridoxine kinase: PY17X_1234200.
* Pyridoxine => Pyridoxine phosphate. ATP + Pyridoxine <=> ADP + Pyridoxine phosphate (R01909, EC 2.7.1.35). Catalysed by pyridoxine kinase: PY17X_1234200.
* Pyridoxamine => Pyridoxamine phosphate. ATP + Pyridoxamine <=> ADP + Pyridoxamine phosphate (R02493, EC 2.7.1.35). Catalysed by pyridoxine kinase: PY17X_1234200.

The pathway described above: Vitamin B6 metabolism - Plasmodium yoelii
KEGG pathway pyo00750
Class: Metabolism > Metabolism of cofactors and vitamins

## Modules complete in this genome
* Pyridoxal phosphate biosynthesis, R5P + glyceraldehyde-3P + glutamine => pyridoxal-P (M00916)
